MapMan bin: Chromatin organisation > post-translational histone modification > histone deacetylation > HD1 histone deacetylase family > class-I histone deacetylase activities > histone deacetylase (HDA8)
Species: Amborella trichopoda
Database: MapMan bin assignment (PLAZA 5.0)
Identifier: 12.3.2.1.1.3
Parent bin: Chromatin organisation > post-translational histone modification > histone deacetylation > HD1 histone deacetylase family > class-I histone deacetylase activities

Genes assigned to this bin (5):
- ATR0680G369
- ATR0737G123
- ATR0772G212
- ATR0820G066
- ATR1154G007
